Calvin cycle in Falsochrobactrum ovis

Class: Carbohydrate biosynthesis. Proteins placed by automatic annotation (unreviewed entries).

Member: fructose-bisphosphate aldolase (EC 4.1.2.13). Genes: C7374_103265 (A0A364JX04)
  beta-D-fructose 1,6-bisphosphate = D-glyceraldehyde 3-phosphate + dihydroxyacetone phosphate [RHEA:14729]
